Glycine, serine, alanine, and threonine metabolism in Chryseobacterium palustre DSM 21579
Subsystem of EMBL GEMs Chryseobacterium palustre DSM 21579, a genome-scale metabolic model of Chryseobacterium palustre DSM 21579. It holds 4 reactions and 3 genes.
The model file names no subsystems; reactions are grouped by the subsystem or pathway that their identifiers have in BiGG, VMH, KEGG or MetaCyc, so a group may be only a fragment of its pathway.

- L-2-Amino-3-oxobutanoate + Coenzyme A => Acetyl-CoA + Glycine in the cytosol. Glycine C acetyltransferase  irreversible (EC 2.3.1.37), encoded by WP_027377429.1.
- L-Homoserine + Nicotinamide adenine dinucleotide <=> L-Aspartate 4-semialdehyde + H+ + Nicotinamide adenine dinucleotide - reduced in the cytosol. HSDx (EC 1.1.1.3), no gene assigned.
- L-Allo-threonine => Acetaldehyde + Glycine in the cytosol. L-allo-Threonine Aldolase (EC 4.1.2.5), encoded by WP_027377368.1.
- L-Threonine => Acetaldehyde + Glycine in the cytosol. Threonine aldolase (EC 4.1.2.5), encoded by WP_027376991.1 or WP_027377368.1.